Exopolysaccharide biosynthesis - Mannheimia varigena USDA-ARS-USMARC-1312
KEGG pathway mvg00543
Organism: Mannheimia varigena USDA-ARS-USMARC-1312 (Prokaryotes > Bacteria > other Gammaproteobacteria > Mannheimia)
Derived from the reference map by orthology, which does not show that the pathway is active here.
Class: Metabolism > Glycan biosynthesis and metabolism

## Genes
  X874_18220: Undecaprenyl-phosphate alpha-N-acetylglucosaminyltransferase [K02851; EC 2.7.8.33, 2.7.8.35]
  X874_18140: UDP-N-acetyl-D-mannosaminuronic acid transferase [K02852; EC 2.4.1.180]
  X874_18160: TDP-Fuc4NAc:lipid II Fuc4NAc transferase [K12582; EC 2.4.1.325]
  X874_16860: Serine acetyltransferase [K00640; EC 2.3.1.30]
